Acarbose and validamycin biosynthesis - Leuconostoc pseudomesenteroides
KEGG pathway lpse00525
Organism: Leuconostoc pseudomesenteroides (Prokaryotes > Bacteria > Bacilli > Leuconostoc)
The steps and any description are KEGG's general ones. This genome's genes are matched to them by orthology.
Class: Metabolism > Biosynthesis of other secondary metabolites

Reactions
D-Glucose 1-phosphate => dTDP-glucose. dTTP + D-Glucose 1-phosphate <=> Diphosphate + dTDP-glucose (R02328, EC 2.7.7.24). Catalysed by glucose-1-phosphate thymidylyltransferase: rfbA (FGL85_09540).
dTDP-glucose => dTDP-4-oxo-6-deoxy-D-glucose. dTDP-glucose <=> dTDP-4-oxo-6-deoxy-D-glucose + H2O (R06513, EC 4.2.1.46). Catalysed by dTDP-glucose 4,6-dehydratase: rfbB (FGL85_09530).
